Lipooligosaccharide biosynthesis in Cupriavidus phytorum

Class: Bacterial outer membrane biogenesis. Proteins placed by automatic annotation (unreviewed entries).

Other members. Genes: C7416_103500 (A0A2W7P9Y7)
